Organism: Haloferax gibbonsii ATCC 33959. Proteins placed by automatic annotation (unreviewed entries).

Sub-pathway: 5-amino-1-(5-phospho-D-ribosyl)imidazole from N(2)-formyl-N(1)-(5-phospho-D-ribosyl)glycinamide
Step 1 of 2: phosphoribosylformylglycinamidine synthase (EC 6.3.5.3). Genes: purL (C454_17553, M0GYH1), purS (C454_11503, M0H5J8)
  N(2)-formyl-N(1)-(5-phospho-beta-D-ribosyl)glycinamide + L-glutamine + ATP + H2O = 2-formamido-N(1)-(5-O-phospho-beta-D-ribosyl)acetamidine + L-glutamate + ADP + phosphate + H(+) [RHEA:17129]
Step 1 of 2: phosphoribosylformylglycinamidine synthase (EC 6.3.5.3); glutaminase (EC 3.5.1.2). Genes: purQ (C454_11508, M0H7V7)
  N(2)-formyl-N(1)-(5-phospho-beta-D-ribosyl)glycinamide + L-glutamine + ATP + H2O = 2-formamido-N(1)-(5-O-phospho-beta-D-ribosyl)acetamidine + L-glutamate + ADP + phosphate + H(+) [RHEA:17129]
  L-glutamine + H2O = L-glutamate + NH4(+) [RHEA:15889]
Step 2 of 2: phosphoribosylformylglycinamidine cyclo-ligase (EC 6.3.3.1). Genes: purM (C454_14920, M0H3W7)
  2-formamido-N(1)-(5-O-phospho-beta-D-ribosyl)acetamidine + ATP = 5-amino-1-(5-phospho-beta-D-ribosyl)imidazole + ADP + phosphate + H(+) [RHEA:23032]

Sub-pathway: 5-amino-1-(5-phospho-D-ribosyl)imidazole-4-carboxylate from 5-amino-1-(5-phospho-D-ribosyl)imidazole (N5-CAIR route)
Step 1 of 2: 5-(carboxyamino)imidazole ribonucleotide synthase (EC 6.3.4.18). Genes: purK (C454_17934, M0GZZ6)
  5-amino-1-(5-phospho-beta-D-ribosyl)imidazole + hydrogencarbonate + ATP = 5-carboxyamino-1-(5-phospho-D-ribosyl)imidazole + ADP + phosphate + 2 H(+) [RHEA:19317]
Step 2 of 2: 5-(carboxyamino)imidazole ribonucleotide mutase (EC 5.4.99.18). Genes: purE (C454_17929, M0GXZ1)
  5-carboxyamino-1-(5-phospho-D-ribosyl)imidazole + H(+) = 5-amino-1-(5-phospho-D-ribosyl)imidazole-4-carboxylate [RHEA:13193]

Sub-pathway: 5-amino-1-(5-phospho-D-ribosyl)imidazole-4-carboxamide from 5-amino-1-(5-phospho-D-ribosyl)imidazole-4-carboxylate
Step 1 of 2: phosphoribosylaminoimidazolesuccinocarboxamide synthase (EC 6.3.2.6). Genes: purC (C454_11478, M0H5J3)
  5-amino-1-(5-phospho-D-ribosyl)imidazole-4-carboxylate + L-aspartate + ATP = (2S)-2-[5-amino-1-(5-phospho-beta-D-ribosyl)imidazole-4-carboxamido]succinate + ADP + phosphate + 2 H(+) [RHEA:22628]
Step 2 of 2: adenylosuccinate lyase (EC 4.3.2.2). Genes: C454_17338 (M0GWI1)
  N(6)-(1,2-dicarboxyethyl)-AMP = fumarate + AMP [RHEA:16853]
  (2S)-2-[5-amino-1-(5-phospho-beta-D-ribosyl)imidazole-4-carboxamido]succinate = 5-amino-1-(5-phospho-beta-D-ribosyl)imidazole-4-carboxamide + fumarate [RHEA:23920]

Sub-pathway: IMP from 5-formamido-1-(5-phospho-D-ribosyl)imidazole-4-carboxamide
Step 1 of 1: IMP cyclohydrolase (EC 3.5.4.10). Genes: purO (C454_07463, M0HE03)
  IMP + H2O = 5-formamido-1-(5-phospho-D-ribosyl)imidazole-4-carboxamide [RHEA:18445]

Sub-pathway: N(1)-(5-phospho-D-ribosyl)glycinamide from 5-phospho-alpha-D-ribose 1-diphosphate
Step 1 of 2: amidophosphoribosyltransferase (EC 2.4.2.14). Genes: purF (C454_08856, M0H9C4)
  5-phospho-beta-D-ribosylamine + L-glutamate + diphosphate = 5-phospho-alpha-D-ribose 1-diphosphate + L-glutamine + H2O [RHEA:14905]
Step 2 of 2: phosphoribosylamine--glycine ligase (EC 6.3.4.13). Genes: purD (C454_14390, M0GZN0)
  5-phospho-beta-D-ribosylamine + glycine + ATP = N(1)-(5-phospho-beta-D-ribosyl)glycinamide + ADP + phosphate + H(+) [RHEA:17453]

Not placed at a step:
Other members. Genes: C454_17333 (M0H0E1), C454_09786 (M0HC73)

Pathway: IMP biosynthesis via de novo pathway (purine metabolism) in Haloferax gibbonsii ATCC 33959.
